Gluconeogenesis in Chondrus crispus

Class: Carbohydrate biosynthesis. Proteins placed by automatic annotation (unreviewed entries).

Member: triose-phosphate isomerase (EC 5.3.1.1). Genes: CHC_T00009126001 (R7QG90), CHC_T00009545001 (R7QNN6)
  D-glyceraldehyde 3-phosphate = dihydroxyacetone phosphate [RHEA:18585]
